Pathway: Cysteine and methionine metabolism - Alcaligenes parafaecalis HL2
KEGG pathway apar00270
Organism: Alcaligenes parafaecalis HL2 (Prokaryotes > Bacteria > Betaproteobacteria > Burkholderiales)
The steps and any description are KEGG's general ones. This genome's genes are matched to them by orthology.
Only part of this genome's gene assignments is listed here.
Class: Metabolism > Amino acid metabolism

Reactions:
- L-Methionine => S-Adenosyl-L-methionine. Orthophosphate + Diphosphate + S-Adenosyl-L-methionine <=> ATP + L-Methionine + H2O (R00177, EC 2.5.1.6). Catalysed by S-adenosylmethionine synthetase: metK (AB1Z35_14890).
- L-Cystathionine => L-Homocysteine. L-Cystathionine + H2O <=> L-Homocysteine + Ammonia + Pyruvate (R01286, EC 4.4.1.13). Catalysed by cysteine-S-conjugate beta-lyase: metC (AB1Z35_01475), metC (AB1Z35_13450).
- (S)-2-Aminobutanoate => gamma-L-Glutamyl-L-2-aminobutyrate. ATP + L-Glutamate + (S)-2-Aminobutanoate <=> ADP + Orthophosphate + gamma-L-Glutamyl-L-2-aminobutyrate (R10993, EC 6.3.2.2). Catalysed by glutamate---cysteine ligase: gshA (AB1Z35_14670).
- L-Cysteine <=> Pyruvate. L-Cysteine + H2O <=> Hydrogen sulfide + Pyruvate + Ammonia (R00782, EC 4.4.1.13). Catalysed by cysteine-S-conjugate beta-lyase: metC.
- L-Cystine => Thiocysteine. L-Cystine + H2O <=> Pyruvate + Ammonia + Thiocysteine (R02408, EC 4.4.1.13). Catalysed by cysteine-S-conjugate beta-lyase: metC.
